Arginine biosynthesis in Mucinivorans hirudinis

Genome GCA_000723505.1 (Bacteroidota); 9 of 12 orthologous groups present.

- ArgB, N-acetylglutamate kinase (COG0548; EC 2.7.2.8): BN938_1932 (CDN32010.1, 271 aa)
- ArgC, N-acetyl-gamma-glutamylphosphate reductase (COG0002; EC 1.2.1.38): BN938_0214 (CDN30320.1, 327 aa)
- ArgD, Acetylornithine aminotransferase (COG4992; EC 2.6.1.11;EC 2.6.1.17): BN938_0218 (CDN30324.1, 375 aa), BN938_1645 (CDN31725.1, 403 aa)
- ArgE, Acetylornithine deacetylase (COG0624; EC 3.5.1.16): BN938_0144 (CDN30250.1, 416 aa), BN938_2946 (CDN33011.1, 452 aa)
- CarA, Carbamoylphosphate synthase small subunit (COG0505; EC 6.3.5.5): BN938_2948 (CDN33013.1, 363 aa)
- CarB, Carbamoylphosphate synthase large subunit (COG0458; EC 6.3.5.5): BN938_2389 (CDN32460.1, 1074 aa)
- ArgF, Ornithine carbamoyltransferase (COG0078; EC 2.1.3.3): BN938_0228 (CDN30334.1, 321 aa)
- ArgG, Argininosuccinate synthase (COG0137; EC 6.3.4.5): BN938_2260 (CDN32332.1, 396 aa)
- ArgH, Argininosuccinate lyase (COG0165; EC 4.3.2.1): BN938_1592 (CDN31679.1, 443 aa)
Not found in this genome: ArgA (COG1246), ArgJ (COG1364), ArgD (COG0160)
